Phosphatidylglycerol biosynthesis in Paenirhodobacter populi

Class: Phospholipid metabolism. Proteins placed by automatic annotation (unreviewed entries).

Sub-pathway: phosphatidylglycerol from CDP-diacylglycerol
Step 2 of 2: phosphatidylglycerophosphatase (EC 3.1.3.27). Genes: D2T33_16455 (A0A443INT2)
  a 1,2-diacyl-sn-glycero-3-phospho-(1'-sn-glycero-3'-phosphate) + H2O = a 1,2-diacyl-sn-glycero-3-phospho-(1'-sn-glycerol) + phosphate [RHEA:33751]
